Menaquinone biosynthesis in Azotobacter chroococcum NCIMB 8003

Class: Quinol/quinone metabolism. Proteins placed by automatic annotation (unreviewed entries).

Sub-pathway: menaquinol from 1,4-dihydroxy-2-naphthoate
Step 2 of 2: demethylmenaquinone methyltransferase (EC 2.1.1.163); 2-methoxy-6-polyprenyl-1,4-benzoquinol methylase (EC 2.1.1.201). Genes: ubiE (Achr_6480, A0A0C4WPR3)
  a 2-demethylmenaquinol + S-adenosyl-L-methionine = a menaquinol + S-adenosyl-L-homocysteine + H(+) [RHEA:42640]
  a 2-methoxy-6-(all-trans-polyprenyl)benzene-1,4-diol + S-adenosyl-L-methionine = a 5-methoxy-2-methyl-3-(all-trans-polyprenyl)benzene-1,4-diol + S-adenosyl-L-homocysteine + H(+) [RHEA:28286]
